Organism: Pseudaestuariivita atlantica. Proteins placed by automatic annotation (unreviewed entries).

Sub-pathway: dimethylallyl diphosphate from (2E)-4-hydroxy-3-methylbutenyl diphosphate
Step 1 of 1: 4-hydroxy-3-methylbut-2-enyl diphosphate reductase (EC 1.17.7.4). Genes: ispH (ATO11_04425, A0A0L1JSB8)
  isopentenyl diphosphate + 2 oxidized [2Fe-2S]-[ferredoxin] + H2O = (2E)-4-hydroxy-3-methylbut-2-enyl diphosphate + 2 reduced [2Fe-2S]-[ferredoxin] + 2 H(+) [RHEA:24488]
  dimethylallyl diphosphate + 2 oxidized [2Fe-2S]-[ferredoxin] + H2O = (2E)-4-hydroxy-3-methylbut-2-enyl diphosphate + 2 reduced [2Fe-2S]-[ferredoxin] + 2 H(+) [RHEA:24825]

Sub-pathway: dimethylallyl diphosphate from isopentenyl diphosphate
Step 1 of 1: isopentenyl-diphosphate Delta-isomerase (EC 5.3.3.2). Genes: idi (ATO11_11220, A0A0L1JQQ1)
  isopentenyl diphosphate = dimethylallyl diphosphate [RHEA:23284]

Pathway: dimethylallyl diphosphate biosynthesis (isoprenoid biosynthesis) in Pseudaestuariivita atlantica.
